One subsystem of AGORA2 Corynebacterium kroppenstedtii DNF00591, a genome-scale metabolic model of Corynebacterium kroppenstedtii DNF00591, version 2.01: 3 reactions and 2 genes.

reaction | equation | compartment | EC | gene rule | PMID
ATP:(R)-Glycerate 3-Phosphotransferase Ec:2.7.1.31 | ATP + D-glycerate -> 3-Phospho-D-glycerate + ADP + H+ | cytosol | 2.7.1.31 | Corynebacterium_kroppenstedtii_DNF00591__.RAST.CDS.1755 | -
Isocitrate:NADP+ Oxidoreductase (Decarboxylating) Ec:1.1.1.42 | Isocitrate + NADP+ <-> oxalatosuccinate(3-) + H+ + NADPH | cytosol | 1.1.1.42 | Corynebacterium_kroppenstedtii_DNF00591__.RAST.CDS.789 | -
Oxalosuccinate:NADP+ Oxidoreductase (Decarboxylating) Ec:1.1.1.42 | oxalatosuccinate(3-) + H+ -> 2-Oxoglutarate + CO2 | cytosol | 1.1.1.42 | Corynebacterium_kroppenstedtii_DNF00591__.RAST.CDS.789 | -

Subsystem: Unassigned